# Pyrimidine metabolism - Bipolaris zeicola
KEGG pathway bze00240
Organism: Bipolaris zeicola (Eukaryotes > Fungi > Ascomycetes > Dothideomycetes)
Derived from the reference map by orthology, which does not show that the pathway is active here.
Class: Metabolism > Nucleotide metabolism

[Pyrimidine deoxyribonucleotide biosynthesis, UDP => dTTP (module M00938, complete in this genome)]
Step 1: UDP => dUDP. dUDP + Thioredoxin disulfide + H2O <=> Thioredoxin + UDP (R02018, EC 1.17.4.1). Catalysed by ribonucleoside-diphosphate reductase subunit M1: COCCADRAFT_26803; ribonucleoside-diphosphate reductase subunit M2: COCCADRAFT_106699.
Step 2: dUDP <=> dUTP. ATP + dUDP <=> ADP + dUTP (R02331, EC 2.7.4.6). Catalysed by nucleoside-diphosphate kinase: COCCADRAFT_25082.
Step 3: dUTP => dUMP. dUTP + H2O <=> dUMP + Diphosphate (R02100, EC 3.6.1.23). Catalysed by dUTP diphosphatase: COCCADRAFT_9767.
Step 4: dUMP => dTMP. dUMP + 5,10-Methylenetetrahydrofolate <=> Dihydrofolate + dTMP (R02101, EC 2.1.1.45). Catalysed by thymidylate synthase: COCCADRAFT_3139.
Step 5: dTMP => dTDP. ATP + dTMP <=> ADP + dTDP (R02094, EC 2.7.4.9). Catalysed by dTMP kinase: COCCADRAFT_37610.
Step 6: dTDP <=> dTTP. ATP + dTDP <=> ADP + dTTP (R02093, EC 2.7.4.6). Catalysed by nucleoside-diphosphate kinase: COCCADRAFT_25082.

[Pyrimidine ribonucleotide biosynthesis, UMP => UDP/UTP,CDP/CTP (module M00052, complete in this genome)]
Step 1: UMP <=> UDP. ATP + UMP <=> ADP + UDP (R00158, EC 2.7.4.14). Catalysed by UMP-CMP kinase: COCCADRAFT_10077, COCCADRAFT_30311.
Step 2: UDP <=> UTP. ATP + UDP <=> ADP + UTP (R00156, EC 2.7.4.6). Catalysed by nucleoside-diphosphate kinase: COCCADRAFT_25082.
Step 3: UTP => CTP. ATP + UTP + Ammonia <=> ADP + Orthophosphate + CTP (R00571, EC 6.3.4.2). Catalysed by CTP synthase: COCCADRAFT_10110. Alternatively: ATP + UTP + L-Glutamine + H2O <=> ADP + Orthophosphate + CTP + L-Glutamate (R00573, EC 6.3.4.2). Catalysed by CTP synthase: COCCADRAFT_10110.
Step 4: CTP <=> CDP. ATP + CDP <=> ADP + CTP (R00570, EC 2.7.4.6). Catalysed by nucleoside-diphosphate kinase: COCCADRAFT_25082.

[Deoxyribonucleotide biosynthesis, ADP/GDP/CDP/UDP => dATP/dGTP/dCTP/dUTP (module M00053, complete in this genome)]
Step 1: ADP => dADP. dADP + Thioredoxin disulfide + H2O <=> Thioredoxin + ADP (R02017, EC 1.17.4.1). Catalysed by ribonucleoside-diphosphate reductase subunit M1: COCCADRAFT_26803; ribonucleoside-diphosphate reductase subunit M2: COCCADRAFT_106699.
Step 2: dADP => dATP. ATP + dADP <=> ADP + dATP (R01137, EC 2.7.4.6). Catalysed by nucleoside-diphosphate kinase: COCCADRAFT_25082.
Step 3: New starting compound: GDP => dGDP. dGDP + Thioredoxin disulfide + H2O <=> GDP + Thioredoxin (R02019, EC 1.17.4.1). Catalysed by ribonucleoside-diphosphate reductase subunit M1: COCCADRAFT_26803; ribonucleoside-diphosphate reductase subunit M2: COCCADRAFT_106699.
Step 4: dGDP => dGTP. ATP + dGDP <=> ADP + dGTP (R01857, EC 2.7.4.6). Catalysed by nucleoside-diphosphate kinase: COCCADRAFT_25082.
Step 5: New starting compound: CDP => dCDP. dCDP + Thioredoxin disulfide + H2O <=> Thioredoxin + CDP (R02024, EC 1.17.4.1). Catalysed by ribonucleoside-diphosphate reductase subunit M1: COCCADRAFT_26803; ribonucleoside-diphosphate reductase subunit M2: COCCADRAFT_106699.
Step 6: dCDP <=> dCTP. ATP + dCDP <=> ADP + dCTP (R02326, EC 2.7.4.6). Catalysed by nucleoside-diphosphate kinase: COCCADRAFT_25082.
Step 7: New starting compound: UDP => dUDP. Reaction R02018 (COCCADRAFT_26803, COCCADRAFT_106699), as in step 1 of module M00938.
Step 8: dUDP <=> dUTP. Reaction R02331 (COCCADRAFT_25082), as in step 2 of module M00938.

[De novo pyrimidine biosynthesis, glutamine (+ PRPP) => UMP (module M00051, partly present)]
Step 1: L-Glutamine => Carbamoyl phosphate. 2 ATP + L-Glutamine + HCO3- + H2O <=> 2 ADP + Orthophosphate + L-Glutamate + Carbamoyl phosphate (R00575, EC 6.3.5.5). Catalysed by carbamoyl-phosphate synthase large subunit: COCCADRAFT_27095; carbamoyl-phosphate synthase / aspartate carbamoyltransferase: COCCADRAFT_8075.
Step 2: Carbamoyl phosphate => N-Carbamoyl-L-aspartate. Carbamoyl phosphate + L-Aspartate <=> Orthophosphate + N-Carbamoyl-L-aspartate (R01397, EC 2.1.3.2). Catalysed by carbamoyl-phosphate synthase / aspartate carbamoyltransferase: COCCADRAFT_8075.
Step 3: N-Carbamoyl-L-aspartate <=> (S)-Dihydroorotate. (S)-Dihydroorotate + H2O <=> N-Carbamoyl-L-aspartate (R01993, EC 3.5.2.3). Catalysed by dihydroorotase: COCCADRAFT_107082.
Step 4: (S)-Dihydroorotate <=> Orotate. (S)-Dihydroorotate + Fumarate <=> Orotate + Succinate (R01867, EC 1.3.98.1). Catalysed by dihydroorotate dehydrogenase (fumarate): COCCADRAFT_36785. Alternatively: (S)-Dihydroorotate + Quinone <=> Orotate + Hydroquinone (R01868, EC 1.3.5.2). Catalysed by dihydroorotate dehydrogenase: COCCADRAFT_40339.
Step 5: Orotate + 5-Phospho-alpha-D-ribose 1-diphosphate <=> Orotidine 5'-phosphate. Orotidine 5'-phosphate + Diphosphate <=> Orotate + 5-Phospho-alpha-D-ribose 1-diphosphate (R01870, EC 2.4.2.10). Catalysed by orotate phosphoribosyltransferase: COCCADRAFT_2411; uridine monophosphate synthetase: COCCADRAFT_81061.
Step 6: Orotidine 5'-phosphate => UMP. Orotidine 5'-phosphate <=> UMP + CO2 (R00965, EC 4.1.1.23). Catalysed by uridine monophosphate synthetase: COCCADRAFT_81061.

[Further reactions]
5,6-Dihydrouracil <=> 3-Ureidopropionate. 5,6-Dihydrouracil + H2O <=> 3-Ureidopropionate (R02269, EC 3.5.2.2). Catalysed by dihydropyrimidinase: COCCADRAFT_30631, COCCADRAFT_32384.
(R)-5,6-Dihydrothymine <=> (R)-3-Ureidoisobutyrate. (R)-5,6-Dihydrothymine + H2O <=> (R)-3-Ureidoisobutyrate (R03055, EC 3.5.2.2). Catalysed by dihydropyrimidinase: COCCADRAFT_30631, COCCADRAFT_32384.
3-Oxopropanoate => 3-Hydroxypropanoate. 3-Hydroxypropanoate + NADP+ <=> 3-Oxopropanoate + NADPH + H+ (R09289, EC 1.1.1.-). Catalysed by 3-hydroxy acid dehydrogenase / malonic semialdehyde reductase: COCCADRAFT_7760.
Uracil => UMP. UMP + Diphosphate <=> Uracil + 5-Phospho-alpha-D-ribose 1-diphosphate (R00966, EC 2.4.2.9). Catalysed by uracil phosphoribosyltransferase: COCCADRAFT_37560, COCCADRAFT_83869.
UMP => Uridine. UMP + H2O <=> Uridine + Orthophosphate (R00963, EC 3.1.3.5). Catalysed by 5'/3'-nucleotidase: COCCADRAFT_1034.
Uridine => UMP. ATP + Uridine <=> ADP + UMP (R00964, EC 2.7.1.48). Catalysed by uridine kinase: COCCADRAFT_110726.
Uracil <=> Pseudouridine 5'-phosphate. Uracil + D-Ribose 5-phosphate <=> Pseudouridine 5'-phosphate + H2O (R01055, EC 4.2.1.70). Catalysed by pseudouridylate synthase / pseudouridine kinase: COCCADRAFT_85828.
Uridine => UMP. UTP + Uridine <=> UDP + UMP (R00967). Catalysed by uridine kinase: COCCADRAFT_110726.
Uridine => UMP. GTP + Uridine <=> GDP + UMP (R00968, EC 2.7.1.48). Catalysed by uridine kinase: COCCADRAFT_110726.
Uridine => UMP. ITP + Uridine <=> IDP + UMP (R00970). Catalysed by uridine kinase: COCCADRAFT_110726.
Uridine => Uracil. Uridine + H2O <=> Uracil + D-Ribose (R01080, EC 3.2.2.3). Catalysed by uridine nucleosidase: COCCADRAFT_97267.
Uridine => UMP. dGTP + Uridine <=> dGDP + UMP (R01880). Catalysed by uridine kinase: COCCADRAFT_110726.
Uridine => UMP. dTTP + Uridine <=> dTDP + UMP (R02097). Catalysed by uridine kinase: COCCADRAFT_110726.
Uridine => UMP. dCTP + Uridine <=> dCDP + UMP (R02327). Catalysed by uridine kinase: COCCADRAFT_110726.
Uridine => UMP. dUTP + Uridine <=> dUDP + UMP (R02332). Catalysed by uridine kinase: COCCADRAFT_110726.
UDP => UMP. UDP + H2O <=> UMP + Orthophosphate (R00155, EC 3.6.1.5). Catalysed by Golgi apyrase: COCCADRAFT_8703.
dUMP => dUDP. ATP + dUMP <=> ADP + dUDP (R02098, EC 2.7.4.9). Catalysed by dTMP kinase: COCCADRAFT_37610.
dUMP => Deoxyuridine. dUMP + H2O <=> Deoxyuridine + Orthophosphate (R02102, EC 3.1.3.5, 3.1.3.89). Catalysed by 5'/3'-nucleotidase: COCCADRAFT_1034; 5'-deoxynucleotidase: COCCADRAFT_108835.
dTMP => Thymidine. dTMP + H2O <=> Thymidine + Orthophosphate (R01569, EC 3.1.3.5, 3.1.3.89). Catalysed by 5'/3'-nucleotidase: COCCADRAFT_1034; 5'-deoxynucleotidase: COCCADRAFT_108835.
dTDP => dTMP. dTDP + H2O <=> dTMP + Orthophosphate (R02092, EC 3.6.1.5). Catalysed by Golgi apyrase: COCCADRAFT_8703.
dTTP => dTDP. dTTP + H2O <=> dTDP + Orthophosphate (R02095, EC 3.6.1.5). Catalysed by Golgi apyrase: COCCADRAFT_8703.
dTTP => dTMP. dTTP + H2O <=> dTMP + Diphosphate (R11323, EC 3.6.1.-). Catalysed by nucleoside triphosphate pyrophosphatase: COCCADRAFT_28438.
UTP => UDP. UTP + H2O <=> UDP + Orthophosphate (R00159, EC 3.6.1.5). Catalysed by Golgi apyrase: COCCADRAFT_8703.
UTP => UMP. UTP + H2O <=> UMP + Diphosphate (R00662, EC 3.6.1.-). Catalysed by nucleoside triphosphate pyrophosphatase: COCCADRAFT_28438.
CTP => CMP. CTP + H2O <=> CMP + Diphosphate (R00515, EC 3.6.1.-). Catalysed by nucleoside triphosphate pyrophosphatase: COCCADRAFT_28438.
Cytidine => CMP. ATP + Cytidine <=> ADP + CMP (R00513, EC 2.7.1.48). Catalysed by uridine kinase: COCCADRAFT_110726.
CMP => Cytidine. CMP + H2O <=> Cytidine + Orthophosphate (R00511, EC 3.1.3.5). Catalysed by 5'/3'-nucleotidase: COCCADRAFT_1034.
Cytidine => CMP. UTP + Cytidine <=> UDP + CMP (R00516). Catalysed by uridine kinase: COCCADRAFT_110726.
CMP <=> CDP. ATP + CMP <=> ADP + CDP (R00512, EC 2.7.4.14). Catalysed by UMP-CMP kinase: COCCADRAFT_10077, COCCADRAFT_30311.
CDP => CMP. CDP + H2O <=> CMP + Orthophosphate (R00514, EC 3.6.1.5). Catalysed by Golgi apyrase: COCCADRAFT_8703.
dCMP => dUMP. dCMP + H2O <=> dUMP + Ammonia (R01663, EC 3.5.4.12). Catalysed by dCMP deaminase: COCCADRAFT_42175.
dCMP => Deoxycytidine. dCMP + H2O <=> Deoxycytidine + Orthophosphate (R01664, EC 3.1.3.5, 3.1.3.89). Catalysed by 5'/3'-nucleotidase: COCCADRAFT_1034; 5'-deoxynucleotidase: COCCADRAFT_108835.
dCMP <=> dCDP. ATP + dCMP <=> ADP + dCDP (R01665, EC 2.7.4.14). Catalysed by UMP-CMP kinase: COCCADRAFT_10077, COCCADRAFT_30311.
2'-Deoxy-5-hydroxymethylcytidine-5'-diphosphate => 2'-Deoxy-5-hydroxymethylcytidine-5'-triphosphate. 2'-Deoxy-5-hydroxymethylcytidine-5'-diphosphate + ATP <=> 2'-Deoxy-5-hydroxymethylcytidine-5'-triphosphate + ADP (R00139, EC 2.7.4.6). Catalysed by nucleoside-diphosphate kinase: COCCADRAFT_25082.
Deoxycytidine => Deoxyuridine. Deoxycytidine + H2O <=> Deoxyuridine + Ammonia (R02485, EC 3.5.4.5). Catalysed by cytidine deaminase: COCCADRAFT_26575.
Cytidine => CMP. GTP + Cytidine <=> GDP + CMP (R00517, EC 2.7.1.48). Catalysed by uridine kinase: COCCADRAFT_110726.
Cytidine => CMP. dATP + Cytidine <=> dADP + CMP (R01548). Catalysed by uridine kinase: COCCADRAFT_110726.
Cytidine => Uridine. Cytidine + H2O <=> Uridine + Ammonia (R01878, EC 3.5.4.5). Catalysed by cytidine deaminase: COCCADRAFT_26575.
Cytidine => CMP. dGTP + Cytidine <=> dGDP + CMP (R02091). Catalysed by uridine kinase: COCCADRAFT_110726.
Cytidine => CMP. dCTP + Cytidine <=> dCDP + CMP (R02371). Catalysed by uridine kinase: COCCADRAFT_110726.
Cytidine => CMP. dUTP + Cytidine <=> dUDP + CMP (R02372). Catalysed by uridine kinase: COCCADRAFT_110726.
CTP => CDP. CTP + H2O <=> CDP + Orthophosphate (R00569, EC 3.6.1.5). Catalysed by Golgi apyrase: COCCADRAFT_8703.
Pseudouridine => Pseudouridine 5'-phosphate. ATP + Pseudouridine <=> ADP + Pseudouridine 5'-phosphate (R03315, EC 2.7.1.83). Catalysed by pseudouridylate synthase / pseudouridine kinase: COCCADRAFT_85828.
3'-UMP => Uridine. 3'-UMP + H2O <=> Uridine + Orthophosphate (R01877, EC 3.1.3.6). Catalysed by 5'/3'-nucleotidase: COCCADRAFT_1034.
3'-CMP => Cytidine. 3'-CMP + H2O <=> Cytidine + Orthophosphate (R02370, EC 3.1.3.6). Catalysed by 5'/3'-nucleotidase: COCCADRAFT_1034.

[Compounds on the reference map, across all species]
UDP; DNA; RNA; CMP; CTP; L-Glutamine; UTP; Urea; beta-Alanine; UMP; Uracil; CDP; 5-Phospho-alpha-D-ribose 1-diphosphate; Carbamoyl phosphate; Thymine; Thymidine; 3-Oxopropanoate; dCMP; Orotate; Uridine; (S)-Dihydroorotate; dTDP; dTMP; dUMP; Cytosine; Malonate; 5,6-Dihydrouracil; N-Carbamoyl-L-aspartate; dCTP; dTTP; dUTP; Cytidine; Deoxyuridine; 2-Deoxy-D-ribose 1-phosphate; dCDP; Barbiturate; Deoxycytidine; 3',5'-Cyclic CMP; 3-Hydroxypropanoate; Orotidine 5'-phosphate; Pseudouridine 5'-phosphate; (R)-3-Amino-2-methylpropanoate; dUDP; 3'-UMP; Carbamate; Pseudouridine; Methylmalonate; 2',3'-Cyclic CMP; 2',3'-Cyclic UMP; 5-Methylcytosine; 3-Ureidopropionate; 5-Hydroxymethyldeoxycytidylate; 5-Methylbarbiturate; 3'-CMP; P1,P4-Bis(5'-uridyl) tetraphosphate; 2'-Deoxy-5-hydroxymethylcytidine-5'-diphosphate; 2'-Deoxy-5-hydroxymethylcytidine-5'-triphosphate; 3-Oxo-3-ureidopropanoate; (Z)-3-Ureidoacrylate peracid; (Z)-3-Peroxyaminoacrylate; Aminoacrylate; Ureidoacrylate; 3-Oxo-3-ureidoisobutyrate; (R)-5,6-Dihydrothymine; (R)-3-Ureidoisobutyrate; 3',5'-Cyclic UMP

[Modules complete in this genome]
Pyrimidine ribonucleotide biosynthesis, UMP => UDP/UTP,CDP/CTP (M00052)
Deoxyribonucleotide biosynthesis, ADP/GDP/CDP/UDP => dATP/dGTP/dCTP/dUTP (M00053)
Pyrimidine deoxyribonucleotide biosynthesis, UDP => dTTP (M00938)

[Related pathways]
Pentose phosphate pathway; Arginine biosynthesis; Alanine, aspartate and glutamate metabolism; Valine, leucine and isoleucine degradation; beta-Alanine metabolism
